Redox homeostasis > glutathione-based redox regulation > glutathione biosynthesis
Selaginella moellendorffii, MapMan bin assignment (PLAZA 5.0)

Identifier: 10.3.1
Parent bin: Redox homeostasis > glutathione-based redox regulation
Child terms with annotated genes: Redox homeostasis > glutathione-based redox regulation > glutathione biosynthesis > gamma-glutamyl:cysteine ligase (2); Redox homeostasis > glutathione-based redox regulation > glutathione biosynthesis > glutathione synthetase (GS) (2)

Redox homeostasis > glutathione-based redox regulation > glutathione biosynthesis > gamma-glutamyl:cysteine ligase (2):
- SMO143G0252
- SMO353G0160

Redox homeostasis > glutathione-based redox regulation > glutathione biosynthesis > glutathione synthetase (GS) (2):
- SMO271G0026
- SMO304G0030
